# Protein biosynthesis > translation initiation > Pre-Initiation Complex (PIC) module > eIF2 Met-tRNA binding factor activity > eIF2-GDP recycling complex (eIF2B) > component eIF2B-delta

Organism: Zea mays
Source: MapMan bin assignment (PLAZA 5.0)

Genes assigned to this bin (2):
- LOC103640610 (translation initiation factor eIF-2B subunit delta)
- LOC100304117 (translation initiation factor eIF-2B delta subunit)

Identifier: 17.4.1.2.3.4
Parent bin: Protein biosynthesis > translation initiation > Pre-Initiation Complex (PIC) module > eIF2 Met-tRNA binding factor activity > eIF2-GDP recycling complex (eIF2B)
